Protein homeostasis > ubiquitin-proteasome system > ubiquitin-fold protein conjugation > SUMO conjugation (sumoylation) > SUMO E3 ligase activities > E3 ligase (SIZ1)
Physcomitrium patens, MapMan bin assignment (MapMan store resource 542)

Identifier: 19.2.2.2.4.1
Parent bin: Protein homeostasis > ubiquitin-proteasome system > ubiquitin-fold protein conjugation > SUMO conjugation (sumoylation) > SUMO E3 ligase activities

Genes assigned to this bin (5):
- pp3c23_6780v3.1
- pp3c20_14150v3.1
- pp3c8_11400v3.1
- pp3c20_14153v3.1
- pp3c24_13070v3.1
